Organism: Sulfolobus acidocaldarius DSM 639, genome GCF_000012285.1 (Crenarchaeota); 2 of 8 orthologous groups of one pathway present.

- SNZ1, Pyridoxal 5'-phosphate synthase subunit PdxS (COG0214; EC 4.3.3.6): SACI_RS07410 (WP_011278370.1, 336 aa)
- SNZ2, Pyridoxal 5'-phosphate synthase subunit PdxT (glutamine amidotransferase) (COG0311; EC 4.3.3.6): SACI_RS07415 (WP_011278371.1, 200 aa)
Not found in this genome: PdxB (COG1052), dxs (COG1154), pdxA (COG1995), pdxJ (COG0854), pdxK (COG2240), pdxH (COG0259)

Pathway or system: Pyridoxal phosphate biosynthesis.
